Pathway: Lysine degradation - Nautilia profundicola
KEGG pathway nam00310
Organism: Nautilia profundicola (Prokaryotes > Bacteria > Campylobacterota > Nautilia)
Derived from the reference map by orthology, which does not show that the pathway is active here.
Class: Metabolism > Amino acid metabolism

[Reactions]
* (S)-2-Hydroxyglutarate => 2-Oxoglutarate. (S)-2-Hydroxyglutarate + Quinone <=> 2-Oxoglutarate + Hydroquinone (R12217, EC 1.1.5.13). Catalysed by (S)-2-hydroxyglutarate dehydrogenase: NAMH_1563.
* Enzyme N6-(dihydrolipoyl)lysine => Enzyme N6-(lipoyl)lysine. Enzyme N6-(dihydrolipoyl)lysine + NAD+ <=> Enzyme N6-(lipoyl)lysine + NADH + H+ (R07618, EC 1.8.1.4). Catalysed by dihydrolipoyl dehydrogenase: gidA (NAMH_0769).
